A KEGG organism pathway
Organism: Massilia litorea (Prokaryotes > Bacteria > Betaproteobacteria > Massilia)
Derived from the reference map by orthology, which does not show that the pathway is active here.

Reaction sequence 1
Step 1: Pyruvate => (S)-2-Acetolactate. (S)-2-Acetolactate + CO2 <=> 2 Pyruvate (R00226, EC 2.2.1.6). Catalysed by acetolactate synthase I/II/III large subunit: LPB04_01165, LPB04_13085; acetolactate synthase I/III small subunit: ilvN (LPB04_13090).
Step 2: (S)-2-Acetolactate <=> 3-Hydroxy-3-methyl-2-oxobutanoic acid (R05071, EC 1.1.1.86). Catalysed by ketol-acid reductoisomerase: ilvC (LPB04_13095).
Step 3: 3-Hydroxy-3-methyl-2-oxobutanoic acid <=> (R)-2,3-Dihydroxy-3-methylbutanoate. (R)-2,3-Dihydroxy-3-methylbutanoate + NADP+ <=> 3-Hydroxy-3-methyl-2-oxobutanoic acid + NADPH + H+ (R04440, EC 1.1.1.86). Catalysed by ketol-acid reductoisomerase: ilvC.
Alternative to steps 2-3: (S)-2-Acetolactate => (R)-2,3-Dihydroxy-3-methylbutanoate. (R)-2,3-Dihydroxy-3-methylbutanoate + NADP+ <=> (S)-2-Acetolactate + NADPH + H+ (R04439, EC 1.1.1.86). Catalysed by ketol-acid reductoisomerase: ilvC.
Step 4: (R)-2,3-Dihydroxy-3-methylbutanoate => 3-Methyl-2-oxobutanoic acid. (R)-2,3-Dihydroxy-3-methylbutanoate <=> 3-Methyl-2-oxobutanoic acid + H2O (R04441, EC 4.2.1.9). Catalysed by dihydroxy-acid dehydratase: ilvD (LPB04_10270), ilvD (LPB04_19660).
Step 5: 3-Methyl-2-oxobutanoic acid => L-Valine. L-Valine + 2-Oxoglutarate <=> 3-Methyl-2-oxobutanoic acid + L-Glutamate (R01214, EC 2.6.1.42). Catalysed by branched-chain amino acid aminotransferase: LPB04_17055.
Step 6: New starting compound: 2-Oxobutanoate => (S)-2-Aceto-2-hydroxybutanoate. Pyruvate + 2-Oxobutanoate <=> (S)-2-Aceto-2-hydroxybutanoate + CO2 (R08648, EC 2.2.1.6). Catalysed by acetolactate synthase I/II/III large subunit: LPB04_01165, LPB04_13085; acetolactate synthase I/III small subunit: ilvN.
Step 7: (S)-2-Aceto-2-hydroxybutanoate <=> (R)-3-Hydroxy-3-methyl-2-oxopentanoate (R05069, EC 1.1.1.86). Catalysed by ketol-acid reductoisomerase: ilvC.
Step 8: (R)-3-Hydroxy-3-methyl-2-oxopentanoate <=> (R)-2,3-Dihydroxy-3-methylpentanoate. (R)-2,3-Dihydroxy-3-methylpentanoate + NADP+ <=> (R)-3-Hydroxy-3-methyl-2-oxopentanoate + NADPH + H+ (R05068, EC 1.1.1.86). Catalysed by ketol-acid reductoisomerase: ilvC.
Step 9: (R)-2,3-Dihydroxy-3-methylpentanoate => (S)-3-Methyl-2-oxopentanoic acid. (R)-2,3-Dihydroxy-3-methylpentanoate <=> (S)-3-Methyl-2-oxopentanoic acid + H2O (R05070, EC 4.2.1.9). Catalysed by dihydroxy-acid dehydratase: ilvD.
Step 10: (S)-3-Methyl-2-oxopentanoic acid => L-Isoleucine. L-Isoleucine + 2-Oxoglutarate <=> (S)-3-Methyl-2-oxopentanoic acid + L-Glutamate (R02199, EC 2.6.1.42). Catalysed by branched-chain amino acid aminotransferase: LPB04_17055.

Reaction sequence 2
Step 1: 3-Methyl-2-oxobutanoic acid + Acetyl-CoA => alpha-Isopropylmalate. alpha-Isopropylmalate + CoA <=> Acetyl-CoA + 3-Methyl-2-oxobutanoic acid + H2O (R01213, EC 2.3.3.13). Catalysed by 2-isopropylmalate synthase: LPB04_13110, leuA (LPB04_17110).
Step 2: alpha-Isopropylmalate <=> (2R,3S)-3-Isopropylmalate. alpha-Isopropylmalate <=> 2-Isopropylmaleate + H2O (R03968, EC 4.2.1.33). Catalysed by 3-isopropylmalate/(R)-2-methylmalate dehydratase large subunit: leuC (LPB04_12210), leuC (LPB04_14735); 3-isopropylmalate/(R)-2-methylmalate dehydratase small subunit: leuD (LPB04_12215), leuD (LPB04_14740). Then: (2R,3S)-3-Isopropylmalate <=> 2-Isopropylmaleate + H2O (R04001, EC 4.2.1.33). Catalysed by 3-isopropylmalate/(R)-2-methylmalate dehydratase large subunit: leuC; 3-isopropylmalate/(R)-2-methylmalate dehydratase small subunit: leuD.
Step 3: (2R,3S)-3-Isopropylmalate => 4-Methyl-2-oxopentanoate. (2R,3S)-3-Isopropylmalate + NAD+ <=> (2S)-2-Isopropyl-3-oxosuccinate + NADH + H+ (R04426, EC 1.1.1.85). Catalysed by 3-isopropylmalate dehydrogenase: leuB (LPB04_12220). Then: 4-Methyl-2-oxopentanoate + CO2 <=> (2S)-2-Isopropyl-3-oxosuccinate (R01652). Non-enzymatic.

Reaction sequence 3 (genes listed for only part of it)
Step 1: Pyruvate => (R)-2-Methylmalate. Reaction R07399. No gene is listed for this step.
Step 2: (R)-2-Methylmalate => 2-Methylmaleate. (R)-2-Methylmalate <=> 2-Methylmaleate + H2O (R03896, EC 4.2.1.35). Catalysed by 3-isopropylmalate/(R)-2-methylmalate dehydratase large subunit: leuC; 3-isopropylmalate/(R)-2-methylmalate dehydratase small subunit: leuD.
Step 3: 2-Methylmaleate => D-erythro-3-Methylmalate. 2-Methylmaleate + H2O <=> D-erythro-3-Methylmalate (R03898, EC 4.2.1.35). Catalysed by 3-isopropylmalate/(R)-2-methylmalate dehydratase large subunit: leuC; 3-isopropylmalate/(R)-2-methylmalate dehydratase small subunit: leuD.
Step 4: D-erythro-3-Methylmalate => 2-Oxobutanoate. 2-Oxobutanoate + CO2 + NADH + H+ <=> D-erythro-3-Methylmalate + NAD+ (R00994, EC 1.1.1.85). Catalysed by 3-isopropylmalate dehydrogenase: leuB.

Further reactions
L-Threonine => 2-Oxobutanoate. L-Threonine <=> 2-Oxobutanoate + Ammonia (R00996, EC 4.3.1.19). Catalysed by threonine dehydratase: ilvA (LPB04_03500); L-serine/L-threonine ammonia-lyase: LPB04_12910.
3-Methyl-2-oxobutanoic acid <=> L-Valine. L-Valine + Pyruvate <=> 3-Methyl-2-oxobutanoic acid + L-Alanine (R01215, EC 2.6.1.66). Catalysed by alanine-synthesizing transaminase: LPB04_12355.
L-Leucine <=> 4-Methyl-2-oxopentanoate. L-Leucine + 2-Oxoglutarate <=> 4-Methyl-2-oxopentanoate + L-Glutamate (R01090, EC 2.6.1.42). Catalysed by branched-chain amino acid aminotransferase: LPB04_17055.

Name of this pathway: Valine, leucine and isoleucine biosynthesis - Massilia litorea
KEGG pathway mlir00290
Class: Metabolism > Amino acid metabolism

Modules complete in this genome
Valine/isoleucine biosynthesis, pyruvate => valine / 2-oxobutanoate => isoleucine (M00019)
Isoleucine biosynthesis, threonine => 2-oxobutanoate => isoleucine (M00570)
Leucine biosynthesis, 2-oxoisovalerate => 2-oxoisocaproate (M00432)
